Bile acid biosynthesis in Gymnodraco acuticeps

Class: Lipid metabolism. Proteins placed by automatic annotation (unreviewed entries).

Other members. Genes: LOC117555433 (A0A6P8V7I7)
